Bacterial cellulose biosynthesis in Tenebrionibacter intestinalis

Class: Glycan metabolism. Proteins placed by automatic annotation (unreviewed entries).

Member: cellulose synthase (UDP-forming) (EC 2.4.1.12). Genes: bcsA (JJB97_15920, A0A8K0XXW8)
  [(1->4)-beta-D-glucosyl](n) + UDP-alpha-D-glucose = [(1->4)-beta-D-glucosyl](n+1) + UDP + H(+) [RHEA:19929]
Member: diguanylate cyclase (EC 2.7.7.65). Genes: yedQ (JJB97_00045, A0A8K0XVW2)
  2 GTP = 3',3'-c-di-GMP + 2 diphosphate [RHEA:24898]
Other members. Genes: bcsB (JJB97_15925, A0A8K0XYV6), bcsC (JJB97_15935, A0A8K0Y0N0)
